AGORA2 Citrobacter freundii FDAARGOS 61: Fructose and mannose metabolism
Organism: Citrobacter freundii FDAARGOS 61
21 reactions and 20 genes.

1. D-Fructose 1-Phosphate D-Glyceraldehyde-3-Phosphate-Lyase, EC 4.1.2.13
   D-Fructose 1-phosphate <=> Dihydroxyacetone phosphate + D-Glyceraldehyde  (cytosol)
   Genes: Citrobacter_freundii_FDAARGOS_61__.RAST.CDS.1983

2. L-fuculose 1-phosphate aldolase, EC 4.1.2.17
   L-Fuculose 1-phosphate <=> Dihydroxyacetone phosphate + (S)-lactaldehyde  (cytosol)
   Genes: Citrobacter_freundii_FDAARGOS_61__.RAST.CDS.2092

3. Rhamnulose-1-phosphate aldolase, EC 4.1.2.19
   L-Rhamnulose 1-phosphate <=> Dihydroxyacetone phosphate + (S)-lactaldehyde  (cytosol)
   Genes: Citrobacter_freundii_FDAARGOS_61__.RAST.CDS.884

4. L-fucose isomerase, EC 5.3.1.25
   L-fucose <=> L-fuculose  (cytosol)
   Genes: Citrobacter_freundii_FDAARGOS_61__.RAST.CDS.2086

5. L-fuculokinase, EC 2.7.1.51
   ATP + L-fuculose => ADP + L-Fuculose 1-phosphate + H+  (cytosol)
   Genes: Citrobacter_freundii_FDAARGOS_61__.RAST.CDS.2085

6. Hexokinase (D-Mannose:ATP), EC 2.7.1.1, 2.7.1.7
   ATP + D-Mannose => ADP + H+ + D-Mannose 6-phosphate  (cytosol)

7. Mannose-6-Phosphate Isomerase, EC 5.3.1.8
   D-Mannose 6-phosphate <=> D-Fructose 6-phosphate  (cytosol)
   Genes: (Citrobacter_freundii_FDAARGOS_61__.RAST.CDS.2872 or Citrobacter_freundii_FDAARGOS_61__.RAST.CDS.3657) or Citrobacter_freundii_FDAARGOS_61__.RAST.CDS.234

8. mannitol-1-phosphate 5-dehydrogenase, EC 1.1.1.17
   D-Mannitol 1-phosphate + NAD+ <=> D-Fructose 6-phosphate + H+ + NADH  (cytosol)
   Genes: Citrobacter_freundii_FDAARGOS_61__.RAST.CDS.1193

9. sorbitol-6-phosphate dehydrogenase, EC 1.1.1.140
   NAD+ + D-Sorbitol 6-phosphate <=> D-Fructose 6-phosphate + H+ + NADH  (cytosol)
   Genes: Citrobacter_freundii_FDAARGOS_61__.RAST.CDS.760 or Citrobacter_freundii_FDAARGOS_61__.RAST.CDS.2230

10. Phosphomannomutase, EC 5.4.2.8
   D-Mannose 1-phosphate <=> D-Mannose 6-phosphate  (cytosol)
   Genes: Citrobacter_freundii_FDAARGOS_61__.RAST.CDS.2873

11. Mannose-1-Phosphate Guanylyltransferase (GDP), EC 2.7.7.22
   GDP + H+ + D-Mannose 1-phosphate => GDP-alpha-D-mannose(2-) + phosphate  (cytosol)
   Genes: Citrobacter_freundii_FDAARGOS_61__.RAST.CDS.2872

12. GDP-D-Mannose Dehydratase, EC 4.2.1.47
   GDP-alpha-D-mannose(2-) => GDP-4-dehydro-6-deoxy-alpha-D-mannose(2-) + H2O  (cytosol)
   Genes: Citrobacter_freundii_FDAARGOS_61__.RAST.CDS.2868

13. GDP-L-Fucose Synthase, EC 1.1.1.271
   GDP-4-dehydro-6-deoxy-alpha-D-mannose(2-) + H+ + NADPH => GDP-L-fucose(2-) + NADP+  (cytosol)
   Genes: Citrobacter_freundii_FDAARGOS_61__.RAST.CDS.2869

14. Alpha-galactosidase (EC 3.2.1.22)
   H2O + mannotriose (beta-1,4) <=> D-Galactose + Melibiose  (cytosol)
   Genes: Citrobacter_freundii_FDAARGOS_61__.RAST.CDS.630

15. L-rhamnose isomerase, EC 5.3.1.14
   L-Rhamnose <=> L-Rhamnulose  (cytosol)
   Genes: Citrobacter_freundii_FDAARGOS_61__.RAST.CDS.883

16. rhamnulokinase, EC 2.7.1.5
   ATP + L-Rhamnulose => ADP + H+ + L-Rhamnulose 1-phosphate  (cytosol)
   Genes: Citrobacter_freundii_FDAARGOS_61__.RAST.CDS.882

17. D-Sorbitol Dehydrogenase (D-Fructose Producing), EC 1.1.1.14, 1.1.1.15
   NAD+ + D-glucitol => D-Fructose + H+ + NADH  (cytosol)

18. Hexokinase (D-Fructose:ATP), EC 2.7.1.1, 2.7.1.4
   ATP + D-Fructose => ADP + D-Fructose 6-phosphate + H+  (cytosol)
   Genes: Citrobacter_freundii_FDAARGOS_61__.RAST.CDS.3246

19. xylose isomerase, EC 5.3.1.5
   D-glucose <=> D-Fructose  (cytosol)
   Genes: Citrobacter_freundii_FDAARGOS_61__.RAST.CDS.1226

20. D-Sorbitol oxidoreductase
   NADP+ + D-glucitol <=> H+ + NADPH + L-Sorbose  (cytosol)

21. L-sorbose 1-phosphate reductase, EC 1.1.1.-
   NADPH + L-Sorbose 1-phosphate <=> NADP+ + D-Sorbitol 6-phosphate  (cytosol)
   Genes: Citrobacter_freundii_FDAARGOS_61__.RAST.CDS.765